Carbohydrate-active enzymes of one genome, by CAZy family (locus or protein name [GenBank protein]).
Glycoside Hydrolases (GH) in 60 proteins; GlycosylTransferases (GT) in 31 proteins; Polysaccharide Lyases (PL) in 1 proteins; Carbohydrate Esterases (CE) in 1 proteins; Auxiliary Activitys (AA) in 3 proteins; Carbohydrate-Binding Modules (CBM) in 15 proteins

GH1 (13): IGL05_001756 [XUB42488.1]; IGL05_002196 [XUB42915.1]; IGL05_001405 [XUB42138.1]; IGL05_001672 [XUB42404.1]; IGL05_001003 [XUB41739.1]; IGL05_002518 [XUB43208.1]; IGL05_000887 [XUB41623.1]; IGL05_002370 [XUB43089.1]; IGL05_001678 [XUB42410.1]; IGL05_002058 [XUB42780.1]; IGL05_001358 [XUB42091.1]; IGL05_000548 [XUB41305.1]; IGL05_000563 [XUB41320.1]
GH2 (1): IGL05_001418 [XUB42151.1]
GH3 (2): IGL05_001486 [XUB42219.1]; IGL05_001408 [XUB42141.1]
GH4 (1): IGL05_001757 [XUB42489.1]
GH13 (3): IGL05_001261 [XUB41995.1]; IGL05_002315 [XUB43034.1]; IGL05_000280 [XUB41042.1]
GH18 (1): IGL05_001873 [XUB42602.1]
GH18+CBM12 (2): IGL05_000778 [XUB41533.1]; IGL05_002009 [XUB42731.1]
GH20 (3): IGL05_000997 (fragment) [XUB41733.1]; IGL05_001484 [XUB42217.1]; IGL05_000996 (fragment) [XUB41732.1]
GH23 (3): IGL05_000919 [XUB41655.1]; IGL05_002270 [XUB42989.1]; IGL05_002553 [XUB43243.1]
GH25 (1): IGL05_000748 [XUB41503.1]
GH25+CBM50+CBM50 (1): IGL05_001589 [XUB42321.1]
GH29 (4): IGL05_000999 [XUB41735.1]; IGL05_000385 [XUB41144.1]; IGL05_001485 [XUB42218.1]; IGL05_000994 [XUB41730.1]
GH32 (1): IGL05_000944 [XUB41680.1]
GH35 (1): IGL05_000526 [XUB41283.1]
GH36 (1): IGL05_001419 [XUB42152.1]
GH38 (2): IGL05_001487 [XUB42220.1]; IGL05_002187 [XUB42906.1]
GH65 (1): IGL05_000251 [XUB41013.1]
GH73 (4): IGL05_001049 [XUB41784.1]; IGL05_000275 [XUB41037.1]; IGL05_002243 (fragment) [XUB42962.1]; IGL05_000448 [XUB41206.1]
GH73+CBM50 (1): IGL05_001172 [XUB41906.1]
GH73+CBM50+CBM50+CBM50+CBM50+CBM50+CBM50 (1): IGL05_002383 [XUB43102.1]
GH78 (3): IGL05_000321 (fragment) [XUB41080.1]; IGL05_000325 [XUB41084.1]; IGL05_000320 (fragment) [XUB41079.1]
GH85 (1): IGL05_001928 (fragment) [XUB42656.1]
GH92 (1): IGL05_002190 [XUB42909.1]
GH123 (1): IGL05_001403 [XUB42136.1]
GH125 (1): IGL05_002188 [XUB42907.1]
GH170 (4): IGL05_000553 [XUB41310.1]; IGL05_001361 [XUB42094.1]; IGL05_001157 [XUB41891.1]; IGL05_000594 [XUB41351.1]
GHnc (1): IGL05_001598 [XUB42330.1]
GT2 (12): IGL05_000732 [XUB41487.1]; IGL05_002287 [XUB43006.1]; IGL05_001523 [XUB42256.1]; IGL05_000754 [XUB41509.1]; IGL05_002290 [XUB43009.1]; IGL05_000751 [XUB41506.1]; IGL05_000205 [XUB40967.1]; IGL05_000746 [XUB41501.1]; IGL05_000734 [XUB41489.1]; IGL05_000473 [XUB41230.1]; IGL05_001556 [XUB42289.1]; IGL05_002291 [XUB43010.1]
GT2+GT2 (1): IGL05_000744 [XUB41499.1]
GT4 (7): IGL05_000797 [XUB41552.1]; IGL05_002222 [XUB42941.1]; IGL05_000203 [XUB40965.1]; IGL05_002226 [XUB42945.1]; IGL05_000796 [XUB41551.1]; IGL05_001731 [XUB42463.1]; IGL05_000207 [XUB40969.1]
GT8 (2): IGL05_001346 [XUB42080.1]; IGL05_001345 [XUB42079.1]
GT28 (1): IGL05_000700 [XUB41456.1]
GT51 (3): IGL05_001765 [XUB42497.1]; IGL05_001180 [XUB41914.1]; IGL05_002184 [XUB42903.1]
GT119 (4): IGL05_001319 [XUB42053.1]; IGL05_000908 [XUB41644.1]; IGL05_000478 [XUB41235.1]; IGL05_001082 [XUB41817.1]
GTnc (1): IGL05_000733 [XUB41488.1]
CE9 (1): IGL05_001030 [XUB41765.1]
AA10 (3): IGL05_000779 [XUB41534.1]; IGL05_002011 [XUB42733.1]; IGL05_002012 [XUB42734.1]
CBM5 (2): IGL05_001933 [XUB42661.1]; IGL05_001872 (fragment) [XUB42601.1]
CBM16 (1): IGL05_001455 [XUB42188.1]
CBM32 (1): IGL05_001927 (fragment) [XUB42655.1]
CBM32+PL8 (1): IGL05_000788 [XUB41543.1]
CBM34+GH13 (1): IGL05_001294 [XUB42028.1]
CBM50 (4): IGL05_001112 [XUB41847.1]; IGL05_001024 [XUB41760.1]; IGL05_002111 [XUB42833.1]; IGL05_000939 [XUB41675.1]

This is Enterococcus sp. DIV2421.